RNA polymerase - Mycobacteroides chelonae
KEGG pathway mche03020
Organism: Mycobacteroides chelonae (Prokaryotes > Bacteria > Actinomycetota > Mycobacteroides)
Derived from the reference map by orthology, which does not show that the pathway is active here.
Only part of this genome's gene assignments is listed here.
Class: Genetic Information Processing > Transcription

## Genes
- BB28_19315: DNA-directed RNA polymerase subunit alpha [K03040; EC 2.7.7.6]
- BB28_19815: DNA-directed RNA polymerase subunit beta [K03043; EC 2.7.7.6]
- BB28_19810: DNA-directed RNA polymerase subunit beta' [K03046; EC 2.7.7.6]
- BB28_14085: DNA-directed RNA polymerase subunit omega [K03060; EC 2.7.7.6]
